# Nutrient uptake > phosphorus assimilation > phosphate homeostasis > E3 ubiquitin ligase (NLA)

Organism: Aquilegia oxysepala
Source: MapMan bin assignment (PLAZA 5.0)

Genes assigned to this bin (2):
- Aqoxy5G00743
- Aqoxy1G00575

Identifier: 25.3.3.2
Parent bin: Nutrient uptake > phosphorus assimilation > phosphate homeostasis
